Organism: Vibrio mytili. Proteins placed by automatic annotation (unreviewed entries).

Member: D-alanine--D-alanine ligase (EC 6.3.2.4). Genes: ddl (SU60_05460, A0A0C3IAC5)
  2 D-alanine + ATP = D-alanyl-D-alanine + ADP + phosphate + H(+) [RHEA:11224]
Member: UDP-N-acetylmuramate dehydrogenase (EC 1.3.1.98). Genes: murB (SU60_11080, A0A0C3E8V6)
  UDP-N-acetyl-alpha-D-muramate + NADP(+) = UDP-N-acetyl-3-O-(1-carboxyvinyl)-alpha-D-glucosamine + NADPH + H(+) [RHEA:12248]
Member: glutamate racemase (EC 5.1.1.3). Genes: murI (SU60_09365, A0A0C3IA62)
  L-glutamate = D-glutamate [RHEA:12813]
Member: UDP-N-acetylmuramoyl-L-alanine--D-glutamate ligase (EC 6.3.2.9). Genes: murD (SU60_19190, A0A0C3I2Y9)
  UDP-N-acetyl-alpha-D-muramoyl-L-alanine + D-glutamate + ATP = UDP-N-acetyl-alpha-D-muramoyl-L-alanyl-D-glutamate + ADP + phosphate + H(+) [RHEA:16429]
Member: UDP-N-acetylglucosamine 1-carboxyvinyltransferase (EC 2.5.1.7). Genes: murA (SU60_17575, A0A0C3E5V8)
  phosphoenolpyruvate + UDP-N-acetyl-alpha-D-glucosamine = UDP-N-acetyl-3-O-(1-carboxyvinyl)-alpha-D-glucosamine + phosphate [RHEA:18681]
Member: UDP-N-acetylmuramate--L-alanine ligase (EC 6.3.2.8). Genes: murC (SU60_19205, A0A0C3I4Z9)
  UDP-N-acetyl-alpha-D-muramate + L-alanine + ATP = UDP-N-acetyl-alpha-D-muramoyl-L-alanine + ADP + phosphate + H(+) [RHEA:23372]
Member: peptidoglycan glycosyltransferase (EC 2.4.99.28). Genes: mtgA (SU60_12530, A0A0C3DGE1), ftsW (SU60_19195, A0A0C3HMQ5), SU60_05675 (A0A0C3I9U1)
  [GlcNAc-(1->4)-Mur2Ac(oyl-L-Ala-gamma-D-Glu-L-Lys-D-Ala-D-Ala)](n)-di-trans,octa-cis-undecaprenyl diphosphate + beta-D-GlcNAc-(1->4)-Mur2Ac(oyl-L-Ala-gamma-D-Glu-L-Lys-D-Ala-D-Ala)-di-trans,octa-cis-undecaprenyl diphosphate = [GlcNAc-(1->4)-Mur2Ac(oyl-L-Ala-gamma-D-Glu-L-Lys-D-Ala-D-Ala)](n+1)-di-trans,octa-cis-undecaprenyl diphosphate + di-trans,octa-cis-undecaprenyl diphosphate + H(+) [RHEA:23708]
Member: UDP-N-acetylmuramoyl-tripeptide--D-alanyl-D-alanine ligase (EC 6.3.2.10). Genes: murF (SU60_19180, A0A0C3E4V8)
  D-alanyl-D-alanine + UDP-N-acetyl-alpha-D-muramoyl-L-alanyl-gamma-D-glutamyl-meso-2,6-diaminopimelate + ATP = UDP-N-acetyl-alpha-D-muramoyl-L-alanyl-gamma-D-glutamyl-meso-2,6-diaminopimeloyl-D-alanyl-D-alanine + ADP + phosphate + H(+) [RHEA:28374]
Member: phospho-N-acetylmuramoyl-pentapeptide-transferase (EC 2.7.8.13). Genes: mraY (SU60_19185, A0A0C3DDI8)
  UDP-N-acetyl-alpha-D-muramoyl-L-alanyl-gamma-D-glutamyl-meso-2,6-diaminopimeloyl-D-alanyl-D-alanine + di-trans,octa-cis-undecaprenyl phosphate = di-trans,octa-cis-undecaprenyl diphospho-N-acetyl-alpha-D-muramoyl-L-alanyl-D-glutamyl-meso-2,6-diaminopimeloyl-D-alanyl-D-alanine + UMP [RHEA:28386]
Other members. Genes: SU60_12575 (A0A0C3DGZ5), SU60_10555 (A0A0C3DHP7), SU60_09950 (A0A0C3DI53), SU60_15345 (A0A0C3E6L1), SU60_15810 (A0A0C3I540)

Pathway: peptidoglycan biosynthesis (cell wall biogenesis) in Vibrio mytili.
